Coenzyme A biosynthesis in Setaria italica

Class: Cofactor biosynthesis. Proteins placed by automatic annotation (unreviewed entries).

Sub-pathway: CoA from (R)-pantothenate
Step 1 of 5: pantothenate kinase (EC 2.7.1.33). Genes: SETIT_028816mg (K3ZQD6)
  (R)-pantothenate + ATP = (R)-4'-phosphopantothenate + ADP + H(+) [RHEA:16373]
  (R)-4'-phosphopantothenate + H2O = (R)-pantothenate + phosphate [RHEA:68332]
  (R)-4'-phosphopantetheine + H2O = (R)-pantetheine + phosphate [RHEA:68328]
  (R)-4'-phosphopantetheine sulfonate + H2O = (R)-pantetheine sulfonate + phosphate [RHEA:68336]
Step 1 of 5: pantothenate kinase (EC 2.7.1.33). Genes: SETIT_028816mg (K3ZQG7)
  (R)-pantothenate + ATP = (R)-4'-phosphopantothenate + ADP + H(+) [RHEA:16373]
  (R)-4'-phosphopantetheine sulfonate + H2O = (R)-pantetheine sulfonate + phosphate [RHEA:68336]
  (R)-4'-phosphopantothenate + H2O = (R)-pantothenate + phosphate [RHEA:68332]
  (R)-4'-phosphopantetheine + H2O = (R)-pantetheine + phosphate [RHEA:68328]
